One subsystem of EMBL GEMs Lysinibacillus macroides DSM 54, a genome-scale metabolic model of Lysinibacillus macroides DSM 54: 23 reactions and 26 genes.
The model file names no subsystems; reactions are grouped by the subsystem or pathway that their identifiers have in BiGG, VMH, KEGG or MetaCyc, so a group may be only a fragment of its pathway.

- N2-Acetyl-L-ornithine + 2-Oxoglutarate ⇌ N-Acetyl-L-glutamate 5-semialdehyde + L-Glutamate in the cytosol. Acetylornithine transaminase (EC 2.6.1.11), encoded by WP_053995564.1 or WP_053996585.1.
- N-Acetyl-L-glutamate 5-semialdehyde + NADP+ + Phosphate ⇌ N-Acetyl-L-glutamyl 5-phosphate + H+ + NADPH in the cytosol. N-acetyl-g-glutamyl-phosphate reductase (EC 1.2.1.38), encoded by WP_083448622.1.
- Acetyl-CoA + L-Glutamate → N-Acetyl-L-glutamate + CoA + H+ in the cytosol. N-acetylglutamate synthase (EC 2.3.1.1), encoded by WP_053996587.1.
- N-Acetyl-L-glutamate + ATP → N-Acetyl-L-glutamyl 5-phosphate + ADP in the cytosol. Acetylglutamate kinase (EC 2.7.2.8), encoded by WP_053996586.1.
- ATP + L-Glutamate → ADP + L-Glutamate 5-phosphate in the cytosol. Glutamate 5-kinase (EC 2.7.2.11), encoded by WP_053995971.1.
- L-Glutamate 5-phosphate + H+ + NADPH → L-Glutamate 5-semialdehyde + NADP+ + Phosphate in the cytosol. Glutamate-5-semialdehyde dehydrogenase (EC 1.2.1.41), encoded by WP_053995972.1.
- L-Glutamate 5-semialdehyde → 1-Pyrroline-5-carboxylate + H+ + H2O in the cytosol. L-glutamate 5-semialdehyde dehydratase (spontaneous), spontaneous (no gene).
- 1-Pyrroline-5-carboxylate + 2 H2O + NAD+ → L-Glutamate + H+ + NADH in the cytosol. 1-pyrroline-5-carboxylate dehydrogenase (EC 1.5.1.12), encoded by WP_053993440.1.
- 1-Pyrroline-5-carboxylate + 2 H+ + NADPH → NADP+ + L-Proline in the cytosol. Pyrroline-5-carboxylate reductase (EC 1.5.1.2), encoded by WP_053994548.1.
- FAD + L-Proline → 1-Pyrroline-5-carboxylate + FADH2 + H+ in the cytosol. Proline dehydrogenase (EC 1.5.99.8), encoded by WP_053994870.1.
- H2O + L-Prolinylglycine → Glycine + L-Proline in the cytosol. Aminopeptidase (pro-gly), encoded by WP_053994474.1 or WP_053995004.1.
- L-Aspartate + ATP + L-Citrulline → AMP + N(omega)-(L-Arginino)succinate + H+ + Diphosphate in the cytosol. Argininosuccinate synthase (EC 6.3.4.5), encoded by WP_053994552.1.
- N(omega)-(L-Arginino)succinate ⇌ L-Arginine + Fumarate in the cytosol. Argininosuccinate lyase (EC 4.3.2.1), encoded by WP_053993538.1 or WP_053994553.1.
- L-Arginine + H+ → Agmatine + CO2 in the cytosol. Arginine decarboxylase (EC 4.1.1.19), encoded by WP_053993780.1.
- Agmatine + H2O → Putrescine + Urea in the cytosol. Agmatinase (EC 3.5.3.11), encoded by WP_053993163.1 or WP_053996777.1.
- 2-Oxoglutarate + Putrescine → 4-Aminobutanal + L-Glutamate in the cytosol. Putrescine Transaminase (EC 2.6.1.82), encoded by WP_053996698.1.
- 4-Aminobutanal + H2O + NAD+ → 4-Aminobutanoate + 2 H+ + NADH in the cytosol. Aminobutyraldehyde dehydrogenase (EC 1.2.1.3), encoded by WP_053993542.1.
- 4-Aminobutanoate + 2-Oxoglutarate → L-Glutamate + Succinic semialdehyde in the cytosol. 4-aminobutyrate transaminase (EC 2.6.1.19), encoded by WP_053995564.1.
- H2O + NAD+ + Succinic semialdehyde → 2 H+ + NADH + Succinate in the cytosol. Succinate-semialdehyde dehydrogenase (NAD) (EC 1.2.1.24), encoded by WP_053994420.1.
- H2O + NADP+ + Succinic semialdehyde → 2 H+ + NADPH + Succinate in the cytosol. Succinate-semialdehyde dehydrogenase (NADP) (EC 1.2.1.79), encoded by WP_053994420.1 or WP_053997195.1.
- 2 ATP + L-Glutamine + H2O + Bicarbonate → 2 ADP + Carbamoyl phosphate + L-Glutamate + 2 H+ + Phosphate in the cytosol. Carbamoyl-phosphate synthase (glutamine-hydrolysing) (EC 6.3.5.5), encoded by WP_053993857.1 and WP_053993858.1.
- Ornithine → Ammonium + L-Proline in the cytosol. Ornithine cyclodeaminase (EC 4.3.1.12), encoded by WP_053996624.1.
- 2-Oxoglutarate + Ornithine → L-Glutamate + L-Glutamate 5-semialdehyde in the cytosol. Ornithine transaminase (EC 2.6.1.13), encoded by WP_053994964.1 or WP_053996698.1.

Genes: WP_053995564.1, WP_053993542.1, WP_053996586.1, WP_053996587.1, WP_053996585.1, WP_053993163.1, WP_053996777.1, WP_083448622.1, WP_053994474.1, WP_053995004.1, WP_053993780.1, WP_053993538.1, WP_053994553.1, WP_053994552.1, WP_053993857.1, WP_053993858.1, WP_053995972.1, WP_053995971.1, WP_053996624.1, WP_053994964.1, WP_053996698.1, WP_053993440.1, WP_053994548.1, WP_053994870.1, WP_053994420.1, WP_053997195.1

Subsystem: Arginine and proline metabolism